MapMan bin: Protein biosynthesis > mRNA quality control > Exon Junction complex (EJC) > core components > component Magoh
Species: Medicago truncatula
Database: MapMan bin assignment (PLAZA 5.0)
Identifier: 17.3.1.1.2
Parent bin: Protein biosynthesis > mRNA quality control > Exon Junction complex (EJC) > core components

Genes assigned to this bin (2):
- Medtr3g118110
- Medtr3g109260
